Pentose phosphate pathway in Psychrobacter arcticus 273-4

Class: Carbohydrate degradation. Proteins placed by automatic annotation (unreviewed entries).

Sub-pathway: D-ribose 5-phosphate from D-ribulose 5-phosphate (non-oxidative stage)
Step 1 of 1: ribose-5-phosphate isomerase (EC 5.3.1.6). Genes: rpiA (Psyc_0956, Q4FT49)
  aldehydo-D-ribose 5-phosphate = D-ribulose 5-phosphate [RHEA:14657]

Sub-pathway: D-glyceraldehyde 3-phosphate and beta-D-fructose 6-phosphate from D-ribose 5-phosphate and D-xylulose 5-phosphate (non-oxidative stage)
Step 2 of 3: transaldolase (EC 2.2.1.2). Genes: tal (Psyc_1187, Q4FSH0)
  D-sedoheptulose 7-phosphate + D-glyceraldehyde 3-phosphate = D-erythrose 4-phosphate + beta-D-fructose 6-phosphate [RHEA:17053]
